Cell wall organisation > cellulose > cellulose synthase complex (CSC) > microtubule-dependent CSC insertion > regulatory protein (CSI)
Pisum sativum, MapMan bin assignment (PLAZA 5.0)

Identifier: 21.1.1.4.2
Parent bin: Cell wall organisation > cellulose > cellulose synthase complex (CSC) > microtubule-dependent CSC insertion

Genes assigned to this bin (4):
- Psat0s3542g0080
- Psat4g086040
- Psat5g088440
- Psat7g053240
